Aspartate biosynthesis I

Organism: Lupinus angustifolius
Source: Plant Reactome R-LAN-1119281; GO: L-aspartate biosynthetic process (GO:0006532)

Inferred computationally, by protein orthology, from the curated rice pathway; names of forms and residue numbers follow that pathway's proteins.

Part of: Amino acid biosynthesis

Steps:

1. Aspartate aminotransferase
Reaction: L-Glu + OA => L-Asp + 2OG
Compartment: cytosol
Enzyme or catalyst: aspartate transaminase, L-aspartate:2-oxoglutarate transaminase activity (EC 2.6.1.1)
Where:
  L-Glu = L-glutamate(1-)
  OA = oxaloacetate(2-)
  L-Asp = L-aspartate(1-)
  2OG = 2-oxoglutarate(2-)
  aspartate transaminase = any of Homologues of aspartate transaminase (LOC_OS02G14110), LOC109344435, Homologues of aspartate aminotransferase (LOC_OS01G55540), Homologues of aminotransferase (LOC_Os01g65090)
  Homologues of aspartate transaminase (LOC_OS02G14110) = any of TanjilG_11667, LOC109325943
  Homologues of aspartate aminotransferase (LOC_OS01G55540) = any of LOC109326159, LOC109344204
  Homologues of aminotransferase (LOC_Os01g65090) = any of LOC109361317, LOC109362679
Follows, from another pathway: Asparaginase (in Asparagine degradation I)
Leads on, in another pathway, to: Formation of L-Asn catalyzed by asparagine synthase (in Asparagine biosynthesis)

Members (7): LOC109325943, LOC109326159, LOC109344204, LOC109344435, LOC109361317, LOC109362679, TanjilG_11667